# Ascorbate and aldarate metabolism - Streptomyces niveus
KEGG pathway snw00053
Organism: Streptomyces niveus (Prokaryotes > Bacteria > Actinomycetota > Streptomyces)
The steps and any description are KEGG's general ones. This genome's genes are matched to them by orthology.
Class: Metabolism > Carbohydrate metabolism

Reactions:
UDP-glucose => UDP-glucuronate. UDP-glucose + H2O + 2 NAD+ <=> UDP-glucuronate + 2 NADH + 2 H+ (R00286, EC 1.1.1.22). Catalysed by UDPglucose 6-dehydrogenase: BBN63_21530.
L-Galactose => L-Galactono-1,4-lactone. L-Galactose + NAD+ <=> L-Galactono-1,4-lactone + NADH + H+ (R07675, EC 1.1.1.122). Catalysed by D-threo-aldose 1-dehydrogenase: BBN63_01000, BBN63_03605.
D-Glucuronolactone <=> D-Glucarate. D-Glucuronolactone + NAD+ + 2 H2O <=> D-Glucarate + NADH + H+ (R02957, EC 1.2.1.3). Catalysed by aldehyde dehydrogenase (NAD+): BBN63_11915, BBN63_14320, BBN63_28010, BBN63_32105, BBN63_32140, BBN63_32180.
D-Glucarate <=> 5-Dehydro-4-deoxy-D-glucarate. D-Glucarate <=> 5-Dehydro-4-deoxy-D-glucarate + H2O (R02752, EC 4.2.1.40). Catalysed by glucarate dehydratase: BBN63_01840, BBN63_02490.
5-Dehydro-4-deoxy-D-glucarate <=> 2,5-Dioxopentanoate. 5-Dehydro-4-deoxy-D-glucarate <=> 2,5-Dioxopentanoate + H2O + CO2 (R02279, EC 4.2.1.41). Catalysed by 5-dehydro-4-deoxyglucarate dehydratase: BBN63_02530, BBN63_27090.
2,5-Dioxopentanoate <=> 2-Oxoglutarate. 2,5-Dioxopentanoate + NADP+ + H2O <=> 2-Oxoglutarate + NADPH + H+ (R00264, EC 1.2.1.3). Catalysed by aldehyde dehydrogenase (NAD+): BBN63_11915, BBN63_14320, BBN63_28010, BBN63_32105, BBN63_32140, BBN63_32180.
D-Glucarate <=> 2-Dehydro-3-deoxy-D-glucarate. D-Glucarate <=> 2-Dehydro-3-deoxy-D-glucarate + H2O (R08056, EC 4.2.1.40). Catalysed by glucarate dehydratase: BBN63_01840, BBN63_02490.
D-Galacturonate => D-Galactaro-1,5-lactone. D-Galacturonate + NAD+ <=> D-Galactaro-1,5-lactone + NADH + H+ (R10841, EC 1.1.1.203). Catalysed by uronate dehydrogenase: BBN63_27085.
